Organism: Prunus persica
Source: PpersicaCyc enzyme list, placed on PMN pathways by enzyme name (computationally predicted pathway/genome database)

Reactions in order:
1. H+ + H2O + cytidine => uridine + ammonium (EC 3.5.4.5)
   enzyme: cytidine deaminase, encoded by Prupe.7G211600
2. uridine + H2O => D-ribofuranose + uracil (EC 3.2.2.3)
   enzyme: uridine nucleosidase, encoded by Prupe.7G113700
3. 5-phospho-α-D-ribose 1-diphosphate + uracil => diphosphate + UMP (EC 2.4.2.9)
   enzyme: uracil phosphoribosyltransferase, encoded by Prupe.6G029400, Prupe.6G262400, Prupe.3G304300, Prupe.3G294700
4. uridine + ATP => H+ + UMP + ADP (EC 2.7.1.48)
   enzyme: uridine kinase, encoded by Prupe.5G212000, Prupe.6G029400, Prupe.8G232100, Prupe.3G304300, Prupe.1G326000, Prupe.3G294700, Prupe.1G299100
   follows step 1
5. cytidine + ATP => CMP + ADP + H+ (EC 2.7.1.48, 2.7.1.213)
   no enzyme is linked to this step in the database
6. ATP + UMP => ADP + UDP (EC 2.7.4.22, 2.7.4.14)
   enzyme: UMP kinase, encoded by Prupe.2G090800, Prupe.2G114000, Prupe.6G157900, Prupe.8G036000, Prupe.7G120600, Prupe.3G246400
7. ATP + UDP => ADP + UTP (EC 2.7.4.6)
   no enzyme is linked to this step in the database
8. ATP + UTP + L-glutamine + H2O => 2 H+ + ADP + phosphate + CTP + L-glutamate (EC 6.3.4.2)
   enzyme: CTP synthetase, encoded by Prupe.2G069100, Prupe.5G033800, Prupe.5G049900, Prupe.4G123800, Prupe.8G269700, Prupe.4G123500
9. ATP + CMP <=> ADP + CDP (EC 2.7.4.14, 2.7.4.25)
   enzyme: CMP kinase, encoded by Prupe.2G114000, Prupe.8G036000, Prupe.3G246400
10. ATP + CDP => ADP + CTP (EC 2.7.4.6)
   no enzyme is linked to this step in the database

Genes (22): Prupe.7G211600, Prupe.7G113700, Prupe.6G029400, Prupe.6G262400, Prupe.3G304300, Prupe.3G294700, Prupe.5G212000, Prupe.8G232100, Prupe.1G326000, Prupe.1G299100, Prupe.2G090800, Prupe.2G114000, Prupe.6G157900, Prupe.8G036000, Prupe.7G120600, Prupe.3G246400, Prupe.2G069100, Prupe.5G033800, Prupe.5G049900, Prupe.4G123800, Prupe.8G269700, Prupe.4G123500

The pathway described above is: superpathway of pyrimidine ribonucleosides salvage

Identifier: PWY-7196
Pathway class: Pyrimidine Nucleotide Salvage
Sub-pathways: CMP phosphorylation; UTP and CTP de novo biosynthesis; pyrimidine nucleobases salvage I; pyrimidine ribonucleosides salvage I; pyrimidine ribonucleosides salvage II
Linked pathways: cytidine -> transport
Evidence in the reference record: computational

Summary (from the reference record of this pathway):
General Background The essential ribonucleoside triphosphates (UTP and CTP) can be synthesized either de novo (see superpathway of pyrimidine ribonucleotides de novo biosynthesis) or by utilizing free pyrimidine bases (uracil and cytosine) or their nucleosides (uridine and cytidine) by importing them from the environment. Both free bases and nucleosides can be imported into the cell by specialized transporters [PMID 8982282, 22616996, 22857534]. On the other hand, nucleotides (which are phosphorylated) can not be imported due to their negative charge, and thus can not be salvaged from the environment. Salvage is very important for many types of organisms and cells. Studies with the plant Arabidopsis thaliana showed that uracil salvage is necessary for early development [PMID 19563437] and that uridine salvage plays a crucial role in photoassimilate allocation and partioning [PMID 21828290]. The inability to salvage uracil caused a light-dependent dramatic pale-green to albino phenotype, dwarfism and the inability to produce viable progeny in loss-of-function mutants [PMID 19563437]. In mammals it is generally accepted that only the liver and kidney maintain de novo pyrimidine and purine synthesis, and supply other tissues and organs, including the brain, with pyrimidine nucleosides (mainly uridine) and purine nucleosides and bases for nucleotide synthesis [PMID 11782482, 15772079, 16769123]. Any of the pyrimidine bases and pyrimidine nucleosides can in theory serve as a total source of pyrimidine for ribonucleoside triphosphates biosynthesis (and subsequently for deoxyribonucleoside triphosphates synthesis). It is well documented that yeast prefer to salvage nucleobases, while animals prefer the salvage of nucleosides. About This Pathway This superpathway combines multiple routes in which some organisms (including bacteria, yeast and plants) can salvage the pyrimidine ribonucleosides cytidine and uridine and convert them to the ribonucleotide UMP, which can serve as a precursor for the synthesis of all other pyrimidine nucleotides. Since most of the salvage enzymes have higher activity with uridine, most of the available cytidine is coverted to uridine by cytidine deaminase, EC 3.5.4.5, cytidine deaminase. Uridine is then converted to UMP in one of two routes. In the first route, this transformation is achieved in a single step by the enzyme uridine kinase (EC 2.7.1.48). In most organisms this enzyme is also active with cytidine, and thus can form CMP as well (although this has not been shown yet for the plant enzymes). In the second route, uridine is first hydrolyzed to the nucleobase uracil by uridine nucleosidase (EC 3.2.2.3), and the nucleobase is phosphoribosylated to UMP by the enzyme uracil phosphoribosyltransferase (EC 2.4.2.9). Mammals have not been included in this superpathway, since they do not have the enzyme uridine nucleosidase and thus can not convert uridine to uracil. They do utilize a nucleoside kinase-based pathway (see pyrimidine nucleobases salvage I).
